One subsystem of EMBL GEMs Gracilibacillus halophilus YIM C55 5, a genome-scale metabolic model of Gracilibacillus halophilus YIM C55 5: 4 reactions and 3 genes.
The model file names no subsystems; reactions are grouped by the subsystem or pathway that their identifiers have in BiGG, VMH, KEGG or MetaCyc, so a group may be only a fragment of its pathway.

reaction | equation | compartment | EC | gene rule | PMID
DCMP deaminase | DCMP + H+ + H2O <-> DUMP + Ammonium | cytosol | 3.5.4.12 | WP_003466609.1 | -
Pyrimidine-nucleoside phosphorylase (cytosine) | Cytosine + Alpha-D-Ribose 1-phosphate -> Cytidine + Phosphate | cytosol | 2.4.2.2 | WP_003472036.1 | -
ITP:cytidine 5'-phosphotransferase | Cytidine + ITP -> CMP + H+ + IDP | cytosol | 2.7.1.48 | WP_003466733.1 | -
Uridine kinase (ITP:Uridine) | ITP + Uridine -> H+ + IDP + UMP | cytosol | 2.7.1.48 | WP_003466733.1 | -

Genes: WP_003466609.1, WP_003466733.1, WP_003472036.1

Subsystem: Pyrimidine metabolism